EMBL GEMs Chromobacterium violaceum ATCC 12472: NAD Metabolism
Organism: Chromobacterium violaceum ATCC 12472
6 reactions and 3 genes.
The model file names no subsystems; reactions are grouped by the subsystem or pathway that their identifiers have in BiGG, VMH, KEGG or MetaCyc, so a group may be only a fragment of its pathway.

1. Nicotinate-mononucleotide adenylyltransferase (NADS2), EC 6.3.5.1
   ATP + Deamino-NAD+ + L-Glutamine + H2O => AMP + L-Glutamate + H+ + NAD+ + Diphosphate  (cytosol)
   Genes: CV_RS07910 [WP_011135168_1]

2. Nicotinate D-ribonucleotide synthase (ATP) (NICRNS), EC 2.7.1.173
   ATP + Nicotinate D-ribonucleoside => ADP + H+ + Nicotinate D-ribonucleotide  (cytosol)
   Genes: sucC [WP_011134630_1]

3. 5'-nucleotidase (NT5C), EC 3.1.3.5
   H2O + Nicotinate D-ribonucleotide => Phosphate + Nicotinate D-ribonucleoside  (cytosol)

4. Nicotinamide ribonucleotide phosphohydrolase (NMNHYD), EC 3.1.3.5
   H2O + NMN => Phosphate + N Ribosylnicotinamide C11H15N2O5  (cytosol)
   Genes: sucC [WP_011134630_1]

5. Purine nucleoside phosphorylase (PNP), EC 2.4.2.1
   Phosphate + N Ribosylnicotinamide C11H15N2O5 <=> H+ + Nicotinamide + Alpha-D-Ribose 1-phosphate  (cytosol)

6. NMN synthetase (NMNS), EC 2.4.2.12
   H+ + Nicotinamide + 5-Phospho-alpha-D-ribose 1-diphosphate => NMN + Diphosphate  (cytosol)
   Genes: WP_011133589.1